Cell Envelope Biosynthesis in Tetragenococcus halophilus NBRC 12172
Subsystem of EMBL GEMs Tetragenococcus halophilus NBRC 12172, a genome-scale metabolic model of Tetragenococcus halophilus NBRC 12172. It holds 104 reactions and 34 genes.
The model file names no subsystems; reactions are grouped by the subsystem or pathway that their identifiers have in BiGG, VMH, KEGG or MetaCyc, so a group may be only a fragment of its pathway.

1. 3-oxoacyl-[acyl-carrier-protein] reductase (n-C4:0), EC 1.1.1.100
   Acetoacetyl-ACP + H+ + NADPH ⇌ (3R)-3-Hydroxyacyl-[acyl-carrier protein] + NADP+  (cytosol)
   Genes: AC806_RS04925 [WP_014124718_1] or fabG [WP_014125300_1]

2. 3-hydroxyacyl-[acyl-carrier-protein] dehydratase (n-C4:0), EC 4.2.1.58
   (3R)-3-Hydroxyacyl-[acyl-carrier protein] → But-2-enoyl-[acyl-carrier protein] + H2O  (cytosol)
   Genes: WP_014125297.1

3. Enoyl-[acyl-carrier-protein] reductase (NADH) (n-C4:0), EC 2.3.1.-
   But-2-enoyl-[acyl-carrier protein] + H+ + NADH → Butyryl-ACP (n-C4:0ACP) + NAD+  (cytosol)
   Genes: fabI [WP_014124711_1]

4. 3-oxoacyl-[acyl-carrier-protein] synthase (n-C6:0), EC 2.3.1.86
   Butyryl-ACP (n-C4:0ACP) + H+ + Malonyl-[acyl-carrier protein] → 3-Oxohexanoyl-[acyl-carrier protein] + Acyl carrier protein + CO2  (cytosol)
   Genes: fabF [WP_014125299_1] or WP_014125303.1

5. 3-oxoacyl-[acyl-carrier-protein] reductase (n-C6:0), EC 2.3.1.86
   3-Oxohexanoyl-[acyl-carrier protein] + H+ + NADPH ⇌ (R)-3-Hydroxyhexanoyl-[acyl-carrier protein] + NADP+  (cytosol)
   Genes: AC806_RS04925 [WP_014124718_1] or fabG [WP_014125300_1]

6. 3-hydroxyacyl-[acyl-carrier-protein] dehydratase (n-C6:0), EC 4.2.1.59
   (R)-3-Hydroxyhexanoyl-[acyl-carrier protein] → H2O + Trans-Hex-2-enoyl-[acyl-carrier protein]  (cytosol)
   Genes: WP_014125297.1

7. Enoyl-[acyl-carrier-protein] reductase (NADH) (n-C6:0), EC 2.3.1.-
   H+ + NADH + Trans-Hex-2-enoyl-[acyl-carrier protein] → Hexanoyl-ACP (n-C6:0ACP) + NAD+  (cytosol)
   Genes: fabI [WP_014124711_1]

8. 3-oxoacyl-[acyl-carrier-protein] synthase (n-C8:0), EC 2.3.1.86
   H+ + Hexanoyl-ACP (n-C6:0ACP) + Malonyl-[acyl-carrier protein] → 3-Oxooctanoyl-[acyl-carrier protein] + Acyl carrier protein + CO2  (cytosol)
   Genes: fabF [WP_014125299_1] or WP_014125303.1

9. 3-oxoacyl-[acyl-carrier-protein] reductase (n-C8:0), EC 2.3.1.86
   3-Oxooctanoyl-[acyl-carrier protein] + H+ + NADPH ⇌ (R)-3-Hydroxyoctanoyl-[acyl-carrier protein] + NADP+  (cytosol)
   Genes: AC806_RS04925 [WP_014124718_1] or fabG [WP_014125300_1]

10. 3-hydroxyacyl-[acyl-carrier-protein] dehydratase (n-C8:0), EC 4.2.1.59
   (R)-3-Hydroxyoctanoyl-[acyl-carrier protein] → H2O + Trans-Oct-2-enoyl-[acyl-carrier protein]  (cytosol)
   Genes: WP_014125297.1

11. Enoyl-[acyl-carrier-protein] reductase (NADH) (n-C8:0), EC 2.3.1.-
   H+ + NADH + Trans-Oct-2-enoyl-[acyl-carrier protein] → NAD+ + Octanoyl-ACP (n-C8:0ACP)  (cytosol)
   Genes: fabI [WP_014124711_1]

12. 3-oxoacyl-[acyl-carrier-protein] synthase (n-C10:0), EC 2.3.1.86
   H+ + Malonyl-[acyl-carrier protein] + Octanoyl-ACP (n-C8:0ACP) → 3-Oxodecanoyl-[acyl-carrier protein] + Acyl carrier protein + CO2  (cytosol)
   Genes: fabF [WP_014125299_1] or WP_014125303.1

13. 3-oxoacyl-[acyl-carrier-protein] reductase (n-C10:0), EC 2.3.1.86
   3-Oxodecanoyl-[acyl-carrier protein] + H+ + NADPH ⇌ (R)-3-Hydroxydecanoyl-[acyl-carrier protein] + NADP+  (cytosol)
   Genes: AC806_RS04925 [WP_014124718_1] or fabG [WP_014125300_1]

14. 3-hydroxyacyl-[acyl-carrier-protein] dehydratase (n-C10:0), EC 4.2.1.59
   (R)-3-Hydroxydecanoyl-[acyl-carrier protein] → H2O + Trans-Dec-2-enoyl-[acyl-carrier protein]  (cytosol)
   Genes: WP_014125297.1

15. Enoyl-[acyl-carrier-protein] reductase (NADH) (n-C10:0), EC 2.3.1.-
   H+ + NADH + Trans-Dec-2-enoyl-[acyl-carrier protein] → Decanoyl-ACP (n-C10:0ACP) + NAD+  (cytosol)
   Genes: fabI [WP_014124711_1]

16. 3-oxoacyl-[acyl-carrier-protein] synthase (n-C12:0), EC 2.3.1.86
   Decanoyl-ACP (n-C10:0ACP) + H+ + Malonyl-[acyl-carrier protein] → 3-Oxododecanoyl-[acyl-carrier protein] + Acyl carrier protein + CO2  (cytosol)
   Genes: fabF [WP_014125299_1] or WP_014125303.1

17. 3-oxoacyl-[acyl-carrier-protein] reductase (n-C12:0), EC 2.3.1.86
   3-Oxododecanoyl-[acyl-carrier protein] + H+ + NADPH ⇌ (R)-3-Hydroxydodecanoyl-[acyl-carrier protein] + NADP+  (cytosol)
   Genes: AC806_RS04925 [WP_014124718_1] or fabG [WP_014125300_1]

18. 3-hydroxyacyl-[acyl-carrier-protein] dehydratase (n-C12:0), EC 4.2.1.59
   (R)-3-Hydroxydodecanoyl-[acyl-carrier protein] → H2O + Trans-Dodec-2-enoyl-[acyl-carrier protein]  (cytosol)
   Genes: WP_014125297.1

19. Enoyl-[acyl-carrier-protein] reductase (NADH) (n-C12:0), EC 2.3.1.-
   H+ + NADH + Trans-Dodec-2-enoyl-[acyl-carrier protein] → Dodecanoyl-ACP (n-C12:0ACP) + NAD+  (cytosol)
   Genes: fabI [WP_014124711_1]

20. 3-oxoacyl-[acyl-carrier-protein] synthase (n-C14:0), EC 2.3.1.86
   Dodecanoyl-ACP (n-C12:0ACP) + H+ + Malonyl-[acyl-carrier protein] → 3-Oxotetradecanoyl-[acyl-carrier protein] + Acyl carrier protein + CO2  (cytosol)
   Genes: fabF [WP_014125299_1] or WP_014125303.1

21. 3-oxoacyl-[acyl-carrier-protein] reductase (n-C14:0), EC 2.3.1.86
   3-Oxotetradecanoyl-[acyl-carrier protein] + H+ + NADPH ⇌ (R)-3-Hydroxytetradecanoyl-[acyl-carrier protein] + NADP+  (cytosol)
   Genes: AC806_RS04925 [WP_014124718_1] or fabG [WP_014125300_1]

22. 3-hydroxyacyl-[acyl-carrier-protein] dehydratase (n-C14:0), EC 4.2.1.59
   (R)-3-Hydroxytetradecanoyl-[acyl-carrier protein] → H2O + Trans-Tetradec-2-enoyl-[acyl-carrier protein]  (cytosol)
   Genes: WP_014125297.1

23. Enoyl-[acyl-carrier-protein] reductase (NADH) (n-C14:0), EC 2.3.1.-
   H+ + NADH + Trans-Tetradec-2-enoyl-[acyl-carrier protein] → Myristoyl-ACP (n-C14:0ACP) + NAD+  (cytosol)
   Genes: fabI [WP_014124711_1]

24. 3-oxoacyl-[acyl-carrier-protein] synthase (n-C16:0), EC 2.3.1.86
   H+ + Malonyl-[acyl-carrier protein] + Myristoyl-ACP (n-C14:0ACP) → 3-Oxohexadecanoyl-[acyl-carrier protein] + Acyl carrier protein + CO2  (cytosol)
   Genes: fabF [WP_014125299_1] or WP_014125303.1

25. 3-oxoacyl-[acyl-carrier-protein] reductase (n-C16:0), EC 2.3.1.86
   3-Oxohexadecanoyl-[acyl-carrier protein] + H+ + NADPH ⇌ R-3-hydroxypalmitoyl-[acyl-carrier protein] + NADP+  (cytosol)
   Genes: AC806_RS04925 [WP_014124718_1] or fabG [WP_014125300_1]

26. 3-hydroxyacyl-[acyl-carrier-protein] dehydratase (n-C16:0), EC 4.2.1.59
   R-3-hydroxypalmitoyl-[acyl-carrier protein] → H2O + Trans-Hexadec-2-enoyl-[acyl-carrier protein]  (cytosol)
   Genes: WP_014125297.1

27. Enoyl-[acyl-carrier-protein] reductase (NADH) (n-C16:0), EC 1.3.1.9
   H+ + NADH + Trans-Hexadec-2-enoyl-[acyl-carrier protein] → NAD+ + Palmitoyl-ACP (n-C16:0ACP)  (cytosol)
   Genes: fabI [WP_014124711_1]

28. 3-oxoacyl-[acyl-carrier-protein] synthase (n-C18:0), EC 2.3.1.41
   H+ + Malonyl-[acyl-carrier protein] + Palmitoyl-ACP (n-C16:0ACP) → 3-Oxooctadecanoyl-[acyl-carrier protein] + Acyl carrier protein + CO2  (cytosol)
   Genes: fabF [WP_014125299_1] or WP_014125303.1

29. 3-oxoacyl-[acyl-carrier-protein] reductase (n-C18:0), EC 1.1.1.100
   3-Oxooctadecanoyl-[acyl-carrier protein] + H+ + NADPH ⇌ (R)-3-Hydroxyoctadecanoyl-[acyl-carrier protein] + NADP+  (cytosol)
   Genes: AC806_RS04925 [WP_014124718_1] or fabG [WP_014125300_1]

30. 3-hydroxyacyl-[acyl-carrier-protein] dehydratase (n-C18:0), EC 4.2.1.61
   (R)-3-Hydroxyoctadecanoyl-[acyl-carrier protein] → H2O + Trans-octadec-2-enoyl-[acyl-carrier protein]  (cytosol)
   Genes: WP_014125297.1

31. Enoyl-[acyl-carrier-protein] reductase (NADH) (n-C18:0), EC 1.3.1.9
   H+ + NADH + Trans-octadec-2-enoyl-[acyl-carrier protein] → NAD+ + Octadecanoyl-ACP (n-C18:0ACP)  (cytosol)
   Genes: fabI [WP_014124711_1]

32. Enoyl-[acyl-carrier-protein] reductase (NADPH) (n-C18:0), EC 1.3.1.10
   H+ + NADPH + Trans-octadec-2-enoyl-[acyl-carrier protein] → NADP+ + Octadecanoyl-ACP (n-C18:0ACP)  (cytosol)
   Genes: fabI [WP_014124711_1]

33. Acyl-[acyl-carrier-protein] synthetase (n-C14:0), EC 6.2.1.20
   Acyl carrier protein + ATP + Tetradecanoate (n-C14:0) → AMP + Myristoyl-ACP (n-C14:0ACP) + Diphosphate  (cytosol)

34. Acyl-[acyl-carrier-protein] synthetase  (n-C14:1), EC 6.2.1.20
   Acyl carrier protein + ATP + Tetradecenoate (n-C14:1) → AMP + Diphosphate + Cis-tetradec-7-enoyl-[acyl-carrier protein] (n-C14:1)  (cytosol)

35. 3-oxoacyl-[acyl-carrier-protein] synthase (n-C16:1), EC 2.3.1.41
   H+ + Malonyl-[acyl-carrier protein] + Cis-tetradec-7-enoyl-[acyl-carrier protein] (n-C14:1) → 3-oxo-cis-palm-9-eoyl-[acyl-carrier protein] + Acyl carrier protein + CO2  (cytosol)
   Genes: fabF [WP_014125299_1] or WP_014125303.1

36. 3-oxoacyl-[acyl-carrier-protein] reductase (n-C16:1), EC 1.1.1.100
   3-oxo-cis-palm-9-eoyl-[acyl-carrier protein] + H+ + NADPH → (R)-3-hydroxy-cis-palm-9-eoyl-[acyl-carrier protein] + NADP+  (cytosol)
   Genes: AC806_RS04925 [WP_014124718_1] or fabG [WP_014125300_1]

37. 3-hydroxyacyl-[acyl-carrier-protein] dehydratase (n-C16:1), EC 4.2.1.61
   (R)-3-hydroxy-cis-palm-9-eoyl-[acyl-carrier protein] → H2O + Trans-3-cis-9-palmitoleoyl-[acyl-carrier protein]  (cytosol)
   Genes: WP_014125297.1

38. Enoyl-[acyl-carrier-protein] reductase (NADH) (n-C16:1), EC 1.3.1.9
   H+ + NADH + Trans-3-cis-9-palmitoleoyl-[acyl-carrier protein] → Cis-hexadec-9-enoyl-[acyl-carrier protein] (n-C16:1) + NAD+  (cytosol)
   Genes: fabI [WP_014124711_1]

39. 3-oxoacyl-[acyl-carrier-protein] synthase (n-C18:1), EC 2.3.1.179
   H+ + Cis-hexadec-9-enoyl-[acyl-carrier protein] (n-C16:1) + Malonyl-[acyl-carrier protein] → 3-oxo-cis-vacc-11-enoyl-[acyl-carrier protein] + Acyl carrier protein + CO2  (cytosol)
   Genes: fabF [WP_014125299_1] or WP_014125303.1

40. 3-oxoacyl-[acyl-carrier-protein] reductase (n-C18:1), EC 1.1.1.100
   3-oxo-cis-vacc-11-enoyl-[acyl-carrier protein] + H+ + NADPH → (R)-3-hydroxy-cis-vacc-11-enoyl-[acyl-carrier protein] + NADP+  (cytosol)
   Genes: AC806_RS04925 [WP_014124718_1] or fabG [WP_014125300_1]

41. 3-hydroxyacyl-[acyl-carrier-protein] dehydratase (n-C18:1), EC 4.2.1.61
   (R)-3-hydroxy-cis-vacc-11-enoyl-[acyl-carrier protein] → H2O + Trans-3-cis-11-vacceoyl-[acyl-carrier protein]  (cytosol)
   Genes: WP_014125297.1

42. Enoyl-[acyl-carrier-protein] reductase (NADH) (n-C18:1), EC 1.3.1.9
   H+ + NADH + Trans-3-cis-11-vacceoyl-[acyl-carrier protein] → NAD+ + Cis-octadec-11-enoyl-[acyl-carrier protein] (n-C18:1)  (cytosol)
   Genes: fabI [WP_014124711_1]

43. Enoyl-[acyl-carrier-protein] reductase (NADPH) (n-C18:1), EC 1.3.1.10
   H+ + NADPH + Trans-3-cis-11-vacceoyl-[acyl-carrier protein] → NADP+ + Cis-octadec-11-enoyl-[acyl-carrier protein] (n-C18:1)  (cytosol)
   Genes: fabI [WP_014124711_1]

44. Acyl-[acyl-carrier-protein] synthetase  (n-C16:0), EC 6.2.1.20
   Acyl carrier protein + ATP + Hexadecanoate (n-C16:0) → AMP + Palmitoyl-ACP (n-C16:0ACP) + Diphosphate  (cytosol)

45. Acyl-[acyl-carrier-protein] synthetase  (n-C16:1)
   Acyl carrier protein + ATP + Hexadecenoate (n-C16:1) → AMP + Cis-hexadec-9-enoyl-[acyl-carrier protein] (n-C16:1) + Diphosphate  (cytosol)

46. Acyl-[acyl-carrier-protein] synthetase  (n-C18:1)
   Acyl carrier protein + ATP + Octadecenoate (n-C18:1) → AMP + Cis-octadec-11-enoyl-[acyl-carrier protein] (n-C18:1) + Diphosphate  (cytosol)

47. Acyl-[acyl-carrier-protein] synthetase  (n-C18:0), EC 6.2.1.20
   Acyl carrier protein + ATP + Octadecanoate (n-C18:0) → AMP + Octadecanoyl-ACP (n-C18:0ACP) + Diphosphate  (cytosol)

48. Acyl-[acyl-carrier-protein] synthetase  (n-C12:0), EC 6.2.1.
   Acyl carrier protein + ATP + Dodecanoate (n-C12:0) → AMP + Dodecanoyl-ACP (n-C12:0ACP) + Diphosphate  (cytosol)

49. Enoyl-[acyl-carrier-protein] reductase (NADPH) (n-C16:1), EC 1.3.1.10
   H+ + NADPH + Trans-3-cis-9-palmitoleoyl-[acyl-carrier protein] → Cis-hexadec-9-enoyl-[acyl-carrier protein] (n-C16:1) + NADP+  (cytosol)
   Genes: fabI [WP_014124711_1]

50. Enoyl-[acyl-carrier-protein] reductase (NADPH) (n-C16:0), EC 1.3.1.10
   H+ + NADPH + Trans-Hexadec-2-enoyl-[acyl-carrier protein] → NADP+ + Palmitoyl-ACP (n-C16:0ACP)  (cytosol)
   Genes: fabI [WP_014124711_1]

51. Enoyl-[acyl-carrier-protein] reductase (NADPH) (n-C14:0), EC 2.3.1.86
   H+ + NADPH + Trans-Tetradec-2-enoyl-[acyl-carrier protein] → Myristoyl-ACP (n-C14:0ACP) + NADP+  (cytosol)
   Genes: fabI [WP_014124711_1]

52. Enoyl-[acyl-carrier-protein] reductase (NADPH) (n-C12:0), EC 2.3.1.86
   H+ + NADPH + Trans-Dodec-2-enoyl-[acyl-carrier protein] → Dodecanoyl-ACP (n-C12:0ACP) + NADP+  (cytosol)
   Genes: fabI [WP_014124711_1]

53. Enoyl-[acyl-carrier-protein] reductase (NADPH) (n-C10:0), EC 2.3.1.86
   H+ + NADPH + Trans-Dec-2-enoyl-[acyl-carrier protein] → Decanoyl-ACP (n-C10:0ACP) + NADP+  (cytosol)
   Genes: fabI [WP_014124711_1]

54. Trans-2-decenoyl-ACP isomerase
   Trans-Dec-2-enoyl-[acyl-carrier protein] ⇌ Cis-dec-3-enoyl-[acyl-carrier protein] (n-C10:1)  (cytosol)

55. 3-oxoacyl-[acyl-carrier-protein] synthase (n-C12:1), EC 2.3.1.41
   Cis-dec-3-enoyl-[acyl-carrier protein] (n-C10:1) + H+ + Malonyl-[acyl-carrier protein] → 3-oxo-cis-dodec-5-enoyl-[acyl-carrier protein] + Acyl carrier protein + CO2  (cytosol)
   Genes: fabF [WP_014125299_1] or WP_014125303.1

56. 3-oxoacyl-[acyl-carrier-protein] reductase (n-C12:1), EC 1.1.1.100
   3-oxo-cis-dodec-5-enoyl-[acyl-carrier protein] + H+ + NADPH → (R)-3-hydroxy-cis-dodec-5-enoyl-[acyl-carrier protein] + NADP+  (cytosol)
   Genes: AC806_RS04925 [WP_014124718_1] or fabG [WP_014125300_1]

57. 3-hydroxyacyl-[acyl-carrier-protein] dehydratase (n-C12:1), EC 4.2.1.61
   (R)-3-hydroxy-cis-dodec-5-enoyl-[acyl-carrier protein] → H2O + Trans-3-cis-5-dodecenoyl-[acyl-carrier protein]  (cytosol)
   Genes: WP_014125297.1

58. Enoyl-[acyl-carrier-protein] reductase (NADH) (n-C12:1), EC 1.3.1.9
   H+ + NADH + Trans-3-cis-5-dodecenoyl-[acyl-carrier protein] → Cis-dodec-5-enoyl-[acyl-carrier protein] (n-C12:1) + NAD+  (cytosol)
   Genes: fabI [WP_014124711_1]

59. 3-oxoacyl-[acyl-carrier-protein] synthase (n-C14:1), EC 2.3.1.41
   Cis-dodec-5-enoyl-[acyl-carrier protein] (n-C12:1) + H+ + Malonyl-[acyl-carrier protein] → 3-oxo-cis-myristol-7-eoyl-[acyl-carrier protein] + Acyl carrier protein + CO2  (cytosol)
   Genes: fabF [WP_014125299_1] or WP_014125303.1

60. 3-oxoacyl-[acyl-carrier-protein] reductase (n-C14:1), EC 1.1.1.100
   3-oxo-cis-myristol-7-eoyl-[acyl-carrier protein] + H+ + NADPH → (R)-3-hydroxy-cis-myristol-7-eoyl-[acyl-carrier protein] + NADP+  (cytosol)
   Genes: AC806_RS04925 [WP_014124718_1] or fabG [WP_014125300_1]

61. 3-hydroxyacyl-[acyl-carrier-protein] dehydratase (n-C14:1), EC 4.2.1.61
   (R)-3-hydroxy-cis-myristol-7-eoyl-[acyl-carrier protein] → H2O + Trans-3-cis-7-myristoleoyl-[acyl-carrier protein]  (cytosol)
   Genes: WP_014125297.1

62. Enoyl-[acyl-carrier-protein] reductase (NADH) (n-C14:1), EC 1.3.1.9
   H+ + NADH + Trans-3-cis-7-myristoleoyl-[acyl-carrier protein] → NAD+ + Cis-tetradec-7-enoyl-[acyl-carrier protein] (n-C14:1)  (cytosol)
   Genes: fabI [WP_014124711_1]

63. Enoyl-[acyl-carrier-protein] reductase (NADPH) (n-C14:1), EC 1.3.1.10
   H+ + NADPH + Trans-3-cis-7-myristoleoyl-[acyl-carrier protein] → NADP+ + Cis-tetradec-7-enoyl-[acyl-carrier protein] (n-C14:1)  (cytosol)
   Genes: fabI [WP_014124711_1]

64. Enoyl-[acyl-carrier-protein] reductase (NADPH) (n-C12:1), EC 1.3.1.10
   H+ + NADPH + Trans-3-cis-5-dodecenoyl-[acyl-carrier protein] → Cis-dodec-5-enoyl-[acyl-carrier protein] (n-C12:1) + NADP+  (cytosol)
   Genes: fabI [WP_014124711_1]

65. Enoyl-[acyl-carrier-protein] reductase (NADPH) (n-C8:0), EC 2.3.1.86
   H+ + NADPH + Trans-Oct-2-enoyl-[acyl-carrier protein] → NADP+ + Octanoyl-ACP (n-C8:0ACP)  (cytosol)
   Genes: fabI [WP_014124711_1]

66. Enoyl-[acyl-carrier-protein] reductase (NADPH) (n-C6:0), EC 2.3.1.86
   H+ + NADPH + Trans-Hex-2-enoyl-[acyl-carrier protein] → Hexanoyl-ACP (n-C6:0ACP) + NADP+  (cytosol)
   Genes: fabI [WP_014124711_1]

67. Enoyl-[acyl-carrier-protein] reductase (NADPH) (n-C4:0), EC 2.3.1.86
   But-2-enoyl-[acyl-carrier protein] + H+ + NADPH → Butyryl-ACP (n-C4:0ACP) + NADP+  (cytosol)
   Genes: fabI [WP_014124711_1]

68. D-alanine-D-alanine ligase (reversible), EC 6.3.2.4
   2 D-Alanine + ATP ⇌ ADP + D-Alanyl-D-alanine + H+ + Phosphate  (cytosol)
   Genes: WP_014123574.1 or WP_014125728.1

69. UDP-N-acetylmuramoyl-L-alanyl-D-glutamyl-meso-2,6-diaminopimeloyl-D-alanyl-D-alanine synthetase, EC 6.3.2.10
   D-Alanyl-D-alanine + ATP + UDP-N-acetylmuramoyl-L-alanyl-D-gamma-glutamyl-meso-2,6-diaminopimelate → ADP + H+ + Phosphate + UDP-N-acetylmuramoyl-L-alanyl-D-glutamyl-meso-2,6-diaminopimeloyl-D-alanyl-D-alanine  (cytosol)
   Genes: WP_014123575.1

70. Phospho-N-acetylmuramoyl-pentapeptide-transferase (meso-2,6-diaminopimelate), EC 2.7.8.13
   Undecaprenyl phosphate + UDP-N-acetylmuramoyl-L-alanyl-D-glutamyl-meso-2,6-diaminopimeloyl-D-alanyl-D-alanine → Undecaprenyl-diphospho-N-acetylmuramoyl-L-alanyl-D-glutamyl-meso-2,6-diaminopimeloyl-D-alanyl-D-alanine + UMP  (cytosol)
   Genes: mraY [WP_014124147_1]

71. UDP-N-acetylglucosamine-N-acetylmuramyl-(pentapeptide)pyrophosphoryl-undecaprenol N-acetylglucosamine transferase, EC 2.4.1.227
   UDP-N-acetyl-D-glucosamine + Undecaprenyl-diphospho-N-acetylmuramoyl-L-alanyl-D-glutamyl-meso-2,6-diaminopimeloyl-D-alanyl-D-alanine → H+ + Undecaprenyl-diphospho-N-acetylmuramoyl-(N-acetylglucosamine)-L-ala-D-glu-meso-2,6-diaminopimeloyl-D-ala-D-ala + UDP  (cytosol)
   Genes: WP_014124149.1

72. Fatty-acid-CoA thioesterase (tetradecanoate), EC 3.1.2.2
   H2O + Tetradecanoyl-CoA (n-C14:0CoA) → CoA + H+ + Tetradecanoate (n-C14:0)  (cytosol)
   Genes: AC806_RS07430 [WP_014125293_1]

73. Fatty-acid-CoA thioesterase (octanoate)
   H2O + Octanoyl-CoA (n-C8:0CoA) → CoA + H+ + Octanoate (n-C8:0)  (cytosol)

74. Fatty-acid-CoA ligase (tetradecenoate transport via vectoral Co-A coupling)
   ATP [cytosol] + CoA [cytosol] + H+ [periplasm] + Tetradecenoate (n-C14:1) [periplasm] → AMP [cytosol] + H+ [cytosol] + Diphosphate [cytosol] + Tetradecenoyl-CoA (n-C14:1CoA) [cytosol]

75. Fatty-acid-CoA thioesterase (tetradecenoate)
   H2O + Tetradecenoyl-CoA (n-C14:1CoA) → CoA + H+ + Tetradecenoate (n-C14:1)  (cytosol)

76. Fatty-acid-CoA ligase (hexadecenoate transport via vectoral Co-A coupling)
   ATP [cytosol] + CoA [cytosol] + H+ [periplasm] + Hexadecenoate (n-C16:1) [periplasm] → AMP [cytosol] + H+ [cytosol] + Hexadecenoyl-CoA (n-C16:1CoA) [cytosol] + Diphosphate [cytosol]

77. Fatty-acid-CoA thioesterase (hexadecenoate)
   H2O + Hexadecenoyl-CoA (n-C16:1CoA) → CoA + H+ + Hexadecenoate (n-C16:1)  (cytosol)
   Genes: AC806_RS07430 [WP_014125293_1]

78. Fatty-acid-CoA ligase (octadecanoate transport via vectoral Co-A coupling)
   ATP [cytosol] + CoA [cytosol] + H+ [periplasm] + Octadecanoate (n-C18:0) [periplasm] → AMP [cytosol] + H+ [cytosol] + Diphosphate [cytosol] + Stearoyl-CoA (n-C18:0CoA) [cytosol]

79. Fatty-acid-CoA ligase (octadecenoate transport via vectoral Co-A coupling)
   ATP [cytosol] + CoA [cytosol] + H+ [periplasm] + Octadecenoate (n-C18:1) [periplasm] → AMP [cytosol] + H+ [cytosol] + Octadecenoyl-CoA (n-C18:1CoA) [cytosol] + Diphosphate [cytosol]

80. Glucosamine-1-phosphate N-acetyltransferase, EC 2.3.1.157
   Acetyl-CoA + D-Glucosamine 1-phosphate → N-Acetyl-D-glucosamine 1-phosphate + CoA + H+  (cytosol)
   Genes: WP_014123446.1

81. UDP-N-acetylglucosamine diphosphorylase, EC 2.7.7.23
   N-Acetyl-D-glucosamine 1-phosphate + H+ + UTP → Diphosphate + UDP-N-acetyl-D-glucosamine  (cytosol)
   Genes: WP_014123446.1

82. UDP-N-acetylglucosamine 1-carboxyvinyltransferase, EC 2.5.1.7
   Phosphoenolpyruvate + UDP-N-acetyl-D-glucosamine → Phosphate + UDP-N-acetyl-3-O-(1-carboxyvinyl)-D-glucosamine  (cytosol)
   Genes: WP_014124375.1 or WP_014125126.1

83. UDP-N-acetylenolpyruvoylglucosamine reductase, EC 1.3.1.98
   H+ + NADPH + UDP-N-acetyl-3-O-(1-carboxyvinyl)-D-glucosamine → NADP+ + UDP-N-acetylmuramate  (cytosol)
   Genes: WP_014124526.1

84. UDP-N-acetylmuramoyl-L-alanine synthetase, EC 6.3.2.8
   L-Alanine + ATP + UDP-N-acetylmuramate → ADP + H+ + Phosphate + UDP-N-acetylmuramoyl-L-alanine  (cytosol)
   Genes: WP_014124884.1

85. UDP-N-acetylmuramoyl-L-alanyl-D-glutamate synthetase, EC 6.3.2.9
   ATP + D-Glutamate + UDP-N-acetylmuramoyl-L-alanine → ADP + H+ + Phosphate + UDP-N-acetylmuramoyl-L-alanyl-D-glutamate  (cytosol)
   Genes: murD [WP_014124148_1]

86. UDP-N-acetylmuramoyl-L-alanyl-D-glutamyl-meso-2,6-diaminopimelate synthetase, EC 6.3.2.13
   Meso-2,6-Diaminoheptanedioate + ATP + UDP-N-acetylmuramoyl-L-alanyl-D-glutamate → ADP + H+ + Phosphate + UDP-N-acetylmuramoyl-L-alanyl-D-gamma-glutamyl-meso-2,6-diaminopimelate  (cytosol)
   Genes: WP_014123507.1 or WP_014123551.1

87. UTP-glucose-1-phosphate uridylyltransferase (irreversible), EC 2.7.7.9
   D-Glucose 1-phosphate + H+ + UTP → Diphosphate + UDPglucose  (cytosol)
   Genes: WP_014125090.1 or WP_014125469.1

88. UDPglucose 6-dehydrogenase, EC 1.1.1.22
   H2O + 2 NAD+ + UDPglucose → 3 H+ + 2 NADH + UDP-D-glucuronate  (cytosol)
   Genes: WP_014123799.1

89. Glutamine-fructose-6-phosphate transaminase, EC 2.6.1.16
   D-Fructose 6-phosphate + L-Glutamine → D-Glucosamine 6-phosphate + L-Glutamate  (cytosol)
   Genes: WP_014124858.1 or WP_014125402.1 or WP_014125438.1

90. Phosphoglucosamine mutase, EC 5.4.2.10
   D-Glucosamine 1-phosphate ⇌ D-Glucosamine 6-phosphate  (cytosol)
   Genes: WP_014124692.1

91. Glutamate racemase, EC 5.1.1.3
   D-Glutamate ⇌ L-Glutamate  (cytosol)
   Genes: WP_014124659.1 or WP_041591813.1

92. Murein D,D-carboxypeptidase (murein5p3p) (periplasm), EC 3.4.16.4
   H2O + Two linked disacharide pentapeptide and tripeptide murein units (uncrosslinked, middle of chain) → D-Alanine + Two linked disacharide tetrapeptide and tripeptide murein units (uncrosslinked, middle of chain)  (extracellular space)
   Genes: AC806_RS06550 [WP_014125049_1]

93. Myo-inositol 1-phosphatase, EC 3.1.3.25
   H2O + 1D-myo-Inositol 1-phosphate → Myo-Inositol + Phosphate  (cytosol)
   Genes: WP_014124900.1

94. Murein polymerizing transglycosylase
   2 Undecaprenyl-diphospho-N-acetylmuramoyl-(N-acetylglucosamine)-L-ala-D-glu-meso-2,6-diaminopimeloyl-D-ala-D-ala → 2 H+ + Two linked disacharide pentapeptide murein units (uncrosslinked, middle of chain) + 2 Undecaprenyl diphosphate  (extracellular space)
   Genes: AC806_RS00550 [WP_014123511_1]

95. Murein crosslinking transpeptidase 1A:(A2pm->D-ala) (periplasm)
   Two linked disacharide pentapeptide murein units (uncrosslinked, middle of chain) → D-Alanine + Two disacharide linked murein units, pentapeptide crosslinked tetrapeptide (A2pm->D-ala) (middle of chain)  (extracellular space)
   Genes: AC806_RS00550 [WP_014123511_1]

96. Murein D,D-carboxypeptidase (murein5px4p) (periplasm), EC 3.4.16.4
   H2O + Two disacharide linked murein units, pentapeptide crosslinked tetrapeptide (A2pm->D-ala) (middle of chain) → D-Alanine + Two disacharide linked murein units, tetrapeptide corsslinked tetrapeptide (A2pm->D-ala) (middle of chain)  (extracellular space)
   Genes: AC806_RS06550 [WP_014125049_1]

97. Murein crosslinking transpeptidase 1B:(A2pm->A2pm) (periplasm)
   Two linked disacharide pentapeptide murein units (uncrosslinked, middle of chain) → D-Alanyl-D-alanine + Two disacharide linked murein units, pentapeptide corsslinked tripeptide (A2pm->A2pm) (middle of chain)  (extracellular space)
   Genes: AC806_RS00550 [WP_014123511_1]

98. Murein D,D-carboxypeptidase (murein5p5p) (periplasm), EC 3.4.16.4
   H2O + Two linked disacharide pentapeptide murein units (uncrosslinked, middle of chain) → D-Alanine + Two linked disacharide pentapeptide and tetrapeptide murein units (uncrosslinked, middle of chain)  (extracellular space)
   Genes: AC806_RS06550 [WP_014125049_1]

99. Murein D,D-carboxypeptidase (murein5p4p) (periplasm), EC 3.4.16.4
   H2O + Two linked disacharide pentapeptide and tetrapeptide murein units (uncrosslinked, middle of chain) → D-Alanine + Two linked disacharide tetrapeptide murein units (uncrosslinked, middle of chain)  (extracellular space)
   Genes: AC806_RS06550 [WP_014125049_1]

100. Murein polymerizing transglycosylase 2 (three linked units)
   Two linked disacharide pentapeptide murein units (uncrosslinked, middle of chain) + Undecaprenyl-diphospho-N-acetylmuramoyl-(N-acetylglucosamine)-L-ala-D-glu-meso-2,6-diaminopimeloyl-D-ala-D-ala → H+ + Three linked disacharide pentapeptide murein units (uncrosslinked, middle of chain) + Undecaprenyl diphosphate  (extracellular space)
   Genes: AC806_RS00550 [WP_014123511_1]

101. Murein crosslinking transpeptidase 1A:(A2pm->D-ala) (periplasm)
   Three linked disacharide pentapeptide murein units (uncrosslinked, middle of chain) → 2 D-Alanine + Three disacharide linked murein units (pentapeptide crosslinked tetrapeptide (A2pm->D-ala) tetrapeptide corsslinked tetrapeptide (A2pm->D-ala)) (middle of chain)  (extracellular space)
   Genes: AC806_RS00550 [WP_014123511_1]

102. Murein D,D-carboxypeptidase (murein5px4px4p) (periplasm), EC 3.4.16.4
   H2O + Three disacharide linked murein units (pentapeptide crosslinked tetrapeptide (A2pm->D-ala) tetrapeptide corsslinked tetrapeptide (A2pm->D-ala)) (middle of chain) → D-Alanine + Three disacharide linked murein units (tetrapeptide crosslinked tetrapeptide (A2pm->D-ala) & tetrapeptide corsslinked tetrapeptide (A2pm->D-ala)) (middle of chain)  (extracellular space)
   Genes: AC806_RS06550 [WP_014125049_1]

103. Undecaprenyl-diphosphatase (periplasm)
   H2O + Undecaprenyl diphosphate → H+ + Phosphate + Undecaprenyl phosphate  (extracellular space)
   Genes: WP_014124820.1 or AC806_RS10705 [WP_014125755_1]

104. Undecaprenyl-diphosphatase
   H2O + Undecaprenyl diphosphate → H+ + Phosphate + Undecaprenyl phosphate  (cytosol)
   Genes: WP_014124820.1 or AC806_RS10705 [WP_014125755_1]

Genes: WP_014125297.1, AC806_RS04925, fabG, fabF, WP_014125303.1, WP_014123574.1, WP_014125728.1, fabI, AC806_RS07430, WP_014123446.1, WP_014125090.1, WP_014125469.1, WP_014124858.1, WP_014125402.1, WP_014125438.1, WP_014124659.1, WP_041591813.1, AC806_RS00550, AC806_RS06550, WP_014124900.1, mraY, WP_014124692.1, WP_014123507.1, WP_014123551.1, WP_014124375.1, WP_014125126.1, WP_014124149.1, murD, WP_014124884.1, WP_014124526.1, WP_014124820.1, AC806_RS10705, WP_014123799.1, WP_014123575.1